Nitrogen metabolism in Taylorella equigenitalis ATCC 35865
Subsystem of EMBL GEMs Taylorella equigenitalis ATCC 35865, a genome-scale metabolic model of Taylorella equigenitalis ATCC 35865. It holds 5 reactions and 2 genes.
The model file names no subsystems; reactions are grouped by the subsystem or pathway that their identifiers have in BiGG, VMH, KEGG or MetaCyc, so a group may be only a fragment of its pathway.

reaction | equation | compartment | EC | gene rule | PMID
Allantoinase | Allantoin + H2O => Allantoate + H+ | cytosol | 3.5.2.5 | EL142_RS04685 | -
GLYCL 2 | CO2 + 5,10-Methylenetetrahydrofolate + NADH + Ammonium => Glycine + NAD+ + 5,6,7,8-Tetrahydrofolate | cytosol | 2.1.2.10 | gcvT | -
Nitrate reductase (Menaquinol-8) (periplasm) | Menaquinol 8 [cytosol] + Nitrate [periplasm] => Menaquinone 8 [cytosol] + H2O [periplasm] + Nitrite [periplasm] | several | 1.7.99.4 | - | -
Nitrite Reductase (Ubiquinole-8, periplasm) | 3 Ubiquinol-8 [cytosol] + 2 H+ [periplasm] + Nitrite [periplasm] => 3 Ubiquinone-8 [cytosol] + 2 H2O [periplasm] + Ammonium [periplasm] | several | - | - | -
Ureidoglycolate hydrolase | 2 H+ + H2O + (-)-Ureidoglycolate => CO2 + Glyoxylate + 2 Ammonium | cytosol | 3.5.3.19 | - | -